Transport, Inner Membrane in Nostocales cyanobacterium HT 58 2
Subsystem of EMBL GEMs Nostocales cyanobacterium HT 58 2, a genome-scale metabolic model of Nostocales cyanobacterium HT 58 2. It holds 96 reactions and 56 genes.
The model file names no subsystems; reactions are grouped by the subsystem or pathway that their identifiers have in BiGG, VMH, KEGG or MetaCyc, so a group may be only a fragment of its pathway.

- 1,2-Diacyl-sn-glycerol (dihexadecanoyl, n-C16:0) [periplasm] => 1,2-Diacyl-sn-glycerol (dihexadecanoyl, n-C16:0) [cytosol]. 1,2 diacylglycerol transport via flipping (periplasm to cytoplasm, n-C16:0), no gene assigned.
- 1,2-Diacyl-sn-glycerol (dioctadecanoyl, n-C18:0) [periplasm] => 1,2-Diacyl-sn-glycerol (dioctadecanoyl, n-C18:0) [cytosol]. 1,2 diacylglycerol transport via flipping (periplasm to cytoplasm, n-C18:0), no gene assigned.
- 2-dodecanoyl-sn-glycerol 3-phosphate [periplasm] => 2-dodecanoyl-sn-glycerol 3-phosphate [cytosol]. 2-Acyl-sn-glycero-3-phosphatidate (n-C12:0) transporter via facilitated diffusion (periplasm), no gene assigned.
- 2-tetradecanoyl-sn-glycerol 3-phosphate [periplasm] => 2-tetradecanoyl-sn-glycerol 3-phosphate [cytosol]. 2-Acyl-sn-glycero-3-phosphatidate (n-C14:0) transporter via facilitated diffusion (periplasm), no gene assigned.
- 2-Acyl-sn-glycero-3-phosphoethanolamine (n-C12:0) [periplasm] => 2-Acyl-sn-glycero-3-phosphoethanolamine (n-C12:0) [cytosol]. 2-Acyl-sn-glycero-3-phosphoethanolamine (n-C12:0) transporter via facilitated diffusion (periplasm), no gene assigned.
- 2-Acyl-sn-glycero-3-phosphoethanolamine (n-C14:0) [periplasm] => 2-Acyl-sn-glycero-3-phosphoethanolamine (n-C14:0) [cytosol]. 2-Acyl-sn-glycero-3-phosphoethanolamine (n-C14:0) transporter via facilitated diffusion (periplasm), no gene assigned.
- 2-Acyl-sn-glycero-3-phosphoethanolamine (n-C14:1) [periplasm] => 2-Acyl-sn-glycero-3-phosphoethanolamine (n-C14:1) [cytosol]. 2-Acyl-sn-glycero-3-phosphoethanolamine (n-C14:1) transporter via facilitated diffusion (periplasm), no gene assigned.
- 2-Acyl-sn-glycero-3-phosphoethanolamine (n-C16:0) [periplasm] => 2-Acyl-sn-glycero-3-phosphoethanolamine (n-C16:0) [cytosol]. 2-Acyl-sn-glycero-3-phosphoethanolamine (n-C16:0) transporter via facilitated diffusion (periplasm), no gene assigned.
- 2-Acyl-sn-glycero-3-phosphoethanolamine (n-C16:1) [periplasm] => 2-Acyl-sn-glycero-3-phosphoethanolamine (n-C16:1) [cytosol]. 2-Acyl-sn-glycero-3-phosphoethanolamine (n-C16:1) transporter via facilitated diffusion (periplasm), no gene assigned.
- 2-Acyl-sn-glycero-3-phosphoethanolamine (n-C18:0) [periplasm] => 2-Acyl-sn-glycero-3-phosphoethanolamine (n-C18:0) [cytosol]. 2-Acyl-sn-glycero-3-phosphoethanolamine (n-C18:0) transporter via facilitated diffusion (periplasm), no gene assigned.
- 2-Acyl-sn-glycero-3-phosphoethanolamine (n-C18:1) [periplasm] => 2-Acyl-sn-glycero-3-phosphoethanolamine (n-C18:1) [cytosol]. 2-Acyl-sn-glycero-3-phosphoethanolamine (n-C18:1) transporter via facilitated diffusion (periplasm), no gene assigned.
- 2-Acyl-sn-glycero-3-phosphoglycerol (n-C14:1) [periplasm] => 2-Acyl-sn-glycero-3-phosphoglycerol (n-C14:1) [cytosol]. 2-Acyl-sn-glycero-3-phosphoglycerol (n-C14:1) transporter via facilitated diffusion (periplasm), no gene assigned.
- 2-Acyl-sn-glycero-3-phosphoglycerol (n-C16:0) [periplasm] => 2-Acyl-sn-glycero-3-phosphoglycerol (n-C16:0) [cytosol]. 2-Acyl-sn-glycero-3-phosphoglycerol (n-C16:0) transporter via facilitated diffusion (periplasm), no gene assigned.
- 2-Acyl-sn-glycero-3-phosphoglycerol (n-C16:1) [periplasm] => 2-Acyl-sn-glycero-3-phosphoglycerol (n-C16:1) [cytosol]. 2-Acyl-sn-glycero-3-phosphoglycerol (n-C16:1) transporter via facilitated diffusion (periplasm), no gene assigned.
- 2-Acyl-sn-glycero-3-phosphoglycerol (n-C18:0) [periplasm] => 2-Acyl-sn-glycero-3-phosphoglycerol (n-C18:0) [cytosol]. 2-Acyl-sn-glycero-3-phosphoglycerol (n-C18:0) transporter via facilitated diffusion (periplasm), no gene assigned.
- 2-Acyl-sn-glycero-3-phosphoglycerol (n-C18:1) [periplasm] => 2-Acyl-sn-glycero-3-phosphoglycerol (n-C18:1) [cytosol]. 2-Acyl-sn-glycero-3-phosphoglycerol (n-C18:1) transporter via facilitated diffusion (periplasm), no gene assigned.
- H+ [periplasm] + 2-Dehydro-D-gluconate [periplasm] => H+ [cytosol] + 2-Dehydro-D-gluconate [cytosol]. 2DHGLCNkt tpp, no gene assigned.
- H+ [periplasm] + 3-Oxoadipate [periplasm] <=> H+ [cytosol] + 3-Oxoadipate [cytosol]. 3OXOADPt LPAREN pp RPAREN, no gene assigned.
- Acetate [periplasm] + Sodium [periplasm] <=> Acetate [cytosol] + Sodium [cytosol]. Na+/Acetate symport (periplasm), encoded by WP_087546058.1.
- ATP [cytosol] + H2O [cytosol] + L-Alanine [periplasm] => ADP [cytosol] + L-Alanine [cytosol] + H+ [cytosol] + Phosphate [cytosol]. L-alanine transport via ABC system (periplasm), encoded by WP_087537643.1 and WP_087537644.1 and WP_087541759.1 and WP_087541772.1 and WP_087542597.1.
- ATP [cytosol] + H2O [cytosol] + D-Alanyl-D-alanine [periplasm] => ADP [cytosol] + D-Alanyl-D-alanine [cytosol] + H+ [cytosol] + Phosphate [cytosol]. D-alanyl-D-alanine (DalaDala) transport via ABC system (periplasm), no gene assigned.
- ATP [cytosol] + H2O [cytosol] + L-Arginine [periplasm] => ADP [cytosol] + L-Arginine [cytosol] + H+ [cytosol] + Phosphate [cytosol]. L-arginine transport via ABC system (periplasm) (EC 3.6.3.21), encoded by WP_087540094.1 and WP_087540096.1 and WP_087540098.1 and WP_087540101.1.
- Arsenite [cytosol] + Sodium [periplasm] => Sodium [cytosol] + Arsenite [periplasm]. Arsenite transporter via sodium antiport (periplasm), encoded by WP_087541118.1.
- Arsenite [cytosol] + ATP [cytosol] + H2O [cytosol] => ADP [cytosol] + H+ [cytosol] + Phosphate [cytosol] + Arsenite [periplasm]. Arsenite efflux via ATP hydrolysis (periplasm) (EC 3.6.3.16), encoded by WP_087538045.1.
- ATP [cytosol] + H2O [cytosol] + L-Aspartate [periplasm] => ADP [cytosol] + L-Aspartate [cytosol] + H+ [cytosol] + Phosphate [cytosol]. L-aspartate transport via ABC system (periplasm) (EC 3.6.3.21), encoded by WP_087540094.1 and WP_087540096.1 and WP_087540098.1 and WP_087540101.1.
- ATP [cytosol] + H2O [cytosol] + Bicarbonate [periplasm] => ADP [cytosol] + H+ [cytosol] + Bicarbonate [cytosol] + Phosphate [cytosol]. Bicarbonate transport via ABC system (periplasm), encoded by WP_087537926.1 and WP_087543570.1 and WP_087543573.1 and WP_087543579.1.
- ATP [cytosol] + H2O [cytosol] + Butanesulfonate [periplasm] => ADP [cytosol] + Butanesulfonate [cytosol] + H+ [cytosol] + Phosphate [cytosol]. Butanesulfonate transport via ABC system (periplasm), encoded by WP_087545459.1 and WP_087545475.1 and WP_087545489.1.
- ATP [cytosol] + H2O [cytosol] + Calcium [periplasm] => ADP [cytosol] + Calcium [cytosol] + H+ [cytosol] + Phosphate [cytosol]. Calcium transport via ABC system (periplasm) (EC 3.6.3.8), encoded by WP_087538501.1.
- ATP [cytosol] + H2O [cytosol] + Cys-Gly [periplasm] => ADP [cytosol] + Cys-Gly [cytosol] + H+ [cytosol] + Phosphate [cytosol]. L-Cysteinylglycine (Cys-Gly) transport via ABC system (periplasm), no gene assigned.
- CO2 [periplasm] <=> CO2 [cytosol]. CO2 transporter via diffusion (periplasm), spontaneous (no gene).
- ATP [cytosol] + H2O [cytosol] + Chromate [periplasm] => ADP [cytosol] + H+ [cytosol] + Phosphate [cytosol] + Chromate [cytosol]. Chromate transport via ABC system (periplasm), encoded by WP_087539025.1 and WP_087544112.1 and WP_087544114.1 and WP_087544116.1.
- ATP [cytosol] + H2O [cytosol] + Cu2+ [periplasm] => ADP [cytosol] + Cu2+ [cytosol] + H+ [cytosol] + Phosphate [cytosol]. Copper transport via ABC system (periplasm) (EC 3.6.3.4), encoded by WP_087543879.1.
- D-Alanine [periplasm] + H+ [periplasm] => D-Alanine [cytosol] + H+ [cytosol]. D-alanine transport in via proton symport (periplasm), no gene assigned.
- ATP [cytosol] + H2O [cytosol] + Ethanesulfonate [periplasm] => ADP [cytosol] + Ethanesulfonate [cytosol] + H+ [cytosol] + Phosphate [cytosol]. Ethanesulfonate transport via ABC system (periplasm), encoded by (WP_087545459.1 and WP_087545475.1 and WP_087545489.1) or (WP_087545475.1 and WP_087545489.1 and WP_087546324.1).
- Ethanol [periplasm] <=> Ethanol [cytosol]. Ethanol reversible transport via diffusion (periplasm), spontaneous (no gene).
- ATP [cytosol] + Coenzyme A [cytosol] + H+ [periplasm] + Isobutyrate [periplasm] => AMP [cytosol] + H+ [cytosol] + Diphosphate [cytosol] + Isobutyryl-CoA [cytosol]. Fatty-acid--CoA ligase (isobutanoate transport via vectoral Co-A coupling), encoded by WP_087539584.1.
- ATP [cytosol] + Coenzyme A [cytosol] + Butyrate (n-C4:0) [periplasm] + H+ [periplasm] => AMP [cytosol] + Butanoyl-CoA [cytosol] + H+ [cytosol] + Diphosphate [cytosol]. Fatty-acid--CoA ligase (butanoate transport via vectoral Co-A coupling), encoded by WP_087539584.1.
- ATP [cytosol] + Coenzyme A [cytosol] + H+ [periplasm] + 3-Methylbutanoic acid [periplasm] => AMP [cytosol] + H+ [cytosol] + Diphosphate [cytosol] + Isovaleryl-CoA [cytosol]. Fatty-acid--CoA ligase (isovalerate transport via vectoral Co-A coupling), encoded by WP_087539584.1.
- Formamide [cytosol] <=> Formamide [periplasm]. Formamide transport, no gene assigned.
- ATP [cytosol] + H2O [cytosol] + L-Glutamine [periplasm] => ADP [cytosol] + L-Glutamine [cytosol] + H+ [cytosol] + Phosphate [cytosol]. L-glutamine transport via ABC system (periplasm) (EC 3.6.3.21), encoded by WP_087537643.1 and WP_087537644.1 and WP_087541759.1 and WP_087541772.1 and WP_087542597.1.
- ATP [cytosol] + H2O [cytosol] + L-Glutamate [periplasm] => ADP [cytosol] + L-Glutamate [cytosol] + H+ [cytosol] + Phosphate [cytosol]. L-glutamate transport via ABC system (periplasm) (EC 3.6.3.21), encoded by WP_087540094.1 and WP_087540096.1 and WP_087540098.1 and WP_087540101.1.
- Glycolate [periplasm] + Sodium [periplasm] => Glycolate [cytosol] + Sodium [cytosol]. Glycolate transport via sodium symport (periplasm), encoded by WP_087546058.1.
- Glycerol [cytosol] <=> Glycerol [periplasm]. Glycerol transport via channel (periplasm), spontaneous (no gene).
- ATP [cytosol] + H2O [cytosol] + Reduced glutathione [periplasm] => ADP [cytosol] + Reduced glutathione [cytosol] + H+ [cytosol] + Phosphate [cytosol]. Reduced glutathione via ABC system (periplasm), encoded by (WP_087538581.1 and WP_087539208.1 and WP_087541787.1 and WP_087542206.1) or (WP_087538581.1 and WP_087539208.1 and WP_087542206.1 and WP_087542619.1).
- Guanine [periplasm] + H+ [periplasm] => Guanine [cytosol] + H+ [cytosol]. Guanine transport in via proton symport (periplasm), no gene assigned.
- Sodium [periplasm] + Bicarbonate [periplasm] => Bicarbonate [cytosol] + Sodium [cytosol]. Bicarbonate transport (Na/HCO3 cotransport periplasme), encoded by WP_087545364.1.
- H2O [periplasm] <=> H2O [cytosol]. H2O transport via diffusion (periplasm), spontaneous (no gene).
- ATP [cytosol] + H2O [cytosol] + L-Histidine [periplasm] => ADP [cytosol] + H+ [cytosol] + L-Histidine [cytosol] + Phosphate [cytosol]. L-histidine transport via ABC system (periplasm) (EC 3.6.3.21), encoded by (WP_087540094.1 and WP_087540096.1 and WP_087540098.1 and WP_087540101.1) or (WP_087537643.1 and WP_087537644.1 and WP_087541759.1 and WP_087541772.1 and WP_087542597.1).
- ATP [cytosol] + H2O [cytosol] + L-Isoleucine [periplasm] => ADP [cytosol] + H+ [cytosol] + L-Isoleucine [cytosol] + Phosphate [cytosol]. L-isoleucine transport via ABC system (periplasm), encoded by WP_087540094.1 and WP_087540096.1 and WP_087540098.1 and WP_087540101.1.
- ATP [cytosol] + H2O [cytosol] + Isethionic acid [periplasm] => ADP [cytosol] + H+ [cytosol] + Isethionic acid [cytosol] + Phosphate [cytosol]. Isethionate transport via ABC system (periplasm), encoded by (WP_087545459.1 and WP_087545475.1 and WP_087545489.1) or (WP_087545475.1 and WP_087545489.1 and WP_087546324.1).
- ATP [cytosol] + H2O [cytosol] + L-Leucine [periplasm] => ADP [cytosol] + H+ [cytosol] + L-Leucine [cytosol] + Phosphate [cytosol]. L-leucine transport via ABC system (periplasm), encoded by (WP_087540094.1 and WP_087540096.1 and WP_087540098.1 and WP_087540101.1) or (WP_087537643.1 and WP_087537644.1 and WP_087541759.1 and WP_087541772.1 and WP_087542597.1).
- H+ [periplasm] + Melibiose [periplasm] => H+ [cytosol] + Melibiose [cytosol]. Melibiose transport in via symport (periplasm), encoded by WP_087541387.1.
- Methanol [periplasm] <=> Methanol [cytosol]. Methanol reversible transport via diffusion (periplasm), spontaneous (no gene).
- H+ [periplasm] + Mn2+ [periplasm] => H+ [cytosol] + Mn2+ [cytosol]. Manganese (Mn+2) transport in via proton symport (periplasm), encoded by WP_087540243.1 and WP_087541918.1 and WP_087546153.1.
- ATP [cytosol] + H2O [cytosol] + Methanesulfonate [periplasm] => ADP [cytosol] + H+ [cytosol] + Methanesulfonate [cytosol] + Phosphate [cytosol]. Methanesulfonate transport via ABC system (periplasm), encoded by (WP_087545459.1 and WP_087545475.1 and WP_087545489.1) or (WP_087545475.1 and WP_087545489.1 and WP_087546324.1).
- Potassium [cytosol] + Ammonium [periplasm] => Ammonium [cytosol] + Potassium [periplasm]. Ammonium transport out via K+ antiport (periplasm), encoded by WP_087538845.1.
- ATP [cytosol] + H2O [cytosol] + Nitrate [periplasm] => ADP [cytosol] + H+ [cytosol] + Nitrate [cytosol] + Phosphate [cytosol]. Nitrate transport via ABC system (periplasm) (EC 3.6.3.26), encoded by WP_087537926.1 and WP_087537928.1 and WP_087543579.1.
- Formate [cytosol] + Oxalate [periplasm] <=> Oxalate [cytosol] + Formate [periplasm]. Oxalate:Formate antiporter (periplasm), no gene assigned.
- ATP [cytosol] + H2O [cytosol] + 1,2-didodecanoyl-sn-glycerol 3-phosphate [cytosol] => ADP [cytosol] + H+ [cytosol] + Phosphate [cytosol] + 1,2-didodecanoyl-sn-glycerol 3-phosphate [periplasm]. Phosphatidate transport via ABC system (n-C12:0, periplasm), encoded by WP_087538019.1 or WP_087541540.1.
- ATP [cytosol] + H2O [cytosol] + 1,2-ditetradecanoyl-sn-glycerol 3-phosphate [cytosol] => ADP [cytosol] + H+ [cytosol] + Phosphate [cytosol] + 1,2-ditetradecanoyl-sn-glycerol 3-phosphate [periplasm]. Phosphatidate transport via ABC system (n-C14:0, periplasm), encoded by WP_087538019.1 or WP_087541540.1.
- ATP [cytosol] + H2O [cytosol] + 1,2-dihexadecanoyl-sn-glycerol 3-phosphate [cytosol] => ADP [cytosol] + H+ [cytosol] + Phosphate [cytosol] + 1,2-dihexadecanoyl-sn-glycerol 3-phosphate [periplasm]. Phosphatidate transport via ABC system (n-C16:0, periplasm), encoded by WP_087538019.1 or WP_087541540.1.
- Sodium [periplasm] + Phenylacetic acid [periplasm] <=> Sodium [cytosol] + Phenylacetic acid [cytosol]. Phenylacetic acid transport via sodium symport MSF, encoded by WP_087546058.1.
- ATP [cytosol] + H2O [cytosol] + Phosphatidylethanolamine (didodecanoyl, n-C12:0) [cytosol] => ADP [cytosol] + H+ [cytosol] + Phosphate [cytosol] + Phosphatidylethanolamine (didodecanoyl, n-C12:0) [periplasm]. Phosphatidylethanolamine transport via ABC system (n-C12:0, periplasm), encoded by WP_087538019.1 or WP_087541540.1 or WP_087543211.1.
- ATP [cytosol] + H2O [cytosol] + Phosphatidylethanolamine (ditetradecanoyl, n-C14:0) [cytosol] => ADP [cytosol] + H+ [cytosol] + Phosphate [cytosol] + Phosphatidylethanolamine (ditetradecanoyl, n-C14:0) [periplasm]. Phosphatidylethanolamine transport via ABC system (n-C14:0, periplasm), encoded by WP_087538019.1 or WP_087541540.1.
- ATP [cytosol] + H2O [cytosol] + Phosphatidylethanolamine (ditetradec-7-enoyl, n-C14:1) [cytosol] => ADP [cytosol] + H+ [cytosol] + Phosphate [cytosol] + Phosphatidylethanolamine (ditetradec-7-enoyl, n-C14:1) [periplasm]. Phosphatidylethanolamine transport via ABC system (n-C14:1, periplasm), encoded by WP_087538019.1 or WP_087541540.1.
- ATP [cytosol] + H2O [cytosol] + Phosphatidylethanolamine (dihexadecanoyl, n-C16:0) [cytosol] => ADP [cytosol] + H+ [cytosol] + Phosphate [cytosol] + Phosphatidylethanolamine (dihexadecanoyl, n-C16:0) [periplasm]. Phosphatidylethanolamine transport via ABC system (n-C16:0, periplasm), encoded by WP_087538019.1 or WP_087541540.1 or WP_087543211.1.
- ATP [cytosol] + H2O [cytosol] + Phosphatidylethanolamine (dihexadec-9enoyl, n-C16:1) [cytosol] => ADP [cytosol] + H+ [cytosol] + Phosphate [cytosol] + Phosphatidylethanolamine (dihexadec-9enoyl, n-C16:1) [periplasm]. Phosphatidylethanolamine transport via ABC system (n-C16:1, periplasm), encoded by WP_087538019.1 or WP_087541540.1 or WP_087543211.1.
- ATP [cytosol] + H2O [cytosol] + Phosphatidylethanolamine (dioctadecanoyl, n-C18:0) [cytosol] => ADP [cytosol] + H+ [cytosol] + Phosphate [cytosol] + Phosphatidylethanolamine (dioctadecanoyl, n-C18:0) [periplasm]. Phosphatidylethanolamine transport via ABC system (n-C18:0, periplasm), encoded by WP_087538019.1 or WP_087541540.1 or WP_087543211.1.
- ATP [cytosol] + H2O [cytosol] + Phosphatidylethanolamine (dioctadec-11-enoyl, n-C18:1) [cytosol] => ADP [cytosol] + H+ [cytosol] + Phosphate [cytosol] + Phosphatidylethanolamine (dioctadec-11-enoyl, n-C18:1) [periplasm]. Phosphatidylethanolamine transport via ABC system (n-C18:1, periplasm), encoded by WP_087538019.1 or WP_087541540.1 or WP_087543211.1.
- ATP [cytosol] + H2O [cytosol] + Phosphatidylglycerol (ditetradec-7-enoyl, n-C14:1) [cytosol] => ADP [cytosol] + H+ [cytosol] + Phosphate [cytosol] + Phosphatidylglycerol (ditetradec-7-enoyl, n-C14:1) [periplasm]. Phosphatidylglycerol transport via ABC system (n-C14:1, periplasm), encoded by WP_087538019.1 or WP_087541540.1.
- ATP [cytosol] + H2O [cytosol] + Phosphatidylglycerol (dihexadecanoyl, n-C16:0) [cytosol] => ADP [cytosol] + H+ [cytosol] + Phosphate [cytosol] + Phosphatidylglycerol (dihexadecanoyl, n-C16:0) [periplasm]. Phosphatidylglycerol transport via ABC system (n-C16:0, periplasm), encoded by WP_087538019.1 or WP_087541540.1.
- ATP [cytosol] + H2O [cytosol] + Phosphatidylglycerol (dihexadec-9-enoyl, n-C16:1) [cytosol] => ADP [cytosol] + H+ [cytosol] + Phosphate [cytosol] + Phosphatidylglycerol (dihexadec-9-enoyl, n-C16:1) [periplasm]. Phosphatidylglycerol transport via ABC system (n-C16:1, periplasm), encoded by WP_087538019.1 or WP_087541540.1.
- ATP [cytosol] + H2O [cytosol] + Phosphatidylglycerol (dioctadecanoyl, n-C18:0) [cytosol] => ADP [cytosol] + H+ [cytosol] + Phosphate [cytosol] + Phosphatidylglycerol (dioctadecanoyl, n-C18:0) [periplasm]. Phosphatidylglycerol transport via ABC system (n-C18:0, periplasm), encoded by WP_087538019.1 or WP_087541540.1.
- ATP [cytosol] + H2O [cytosol] + Phosphatidylglycerophosphate (dihexadecanoyl, n-C16:0) [cytosol] => ADP [cytosol] + H+ [cytosol] + Phosphate [cytosol] + Phosphatidylglycerophosphate (dihexadecanoyl, n-C16:0) [periplasm]. Phosphatidylglycerophosphate transport via ABC system (n-C16:0, periplasm), encoded by WP_087538019.1 or WP_087541540.1 or WP_087543211.1.
- ATP [cytosol] + H2O [cytosol] + Phosphatidylglycerophosphate (dihexadec-9-enoyl, n-C16:1) [cytosol] => ADP [cytosol] + H+ [cytosol] + Phosphate [cytosol] + Phosphatidylglycerophosphate (dihexadec-9-enoyl, n-C16:1) [periplasm]. Phosphatidylglycerophosphate transport via ABC system (n-C16:1, periplasm), encoded by WP_087538019.1 or WP_087541540.1 or WP_087543211.1.
- ATP [cytosol] + H2O [cytosol] + Phosphatidylglycerophosphate (dioctadecanoyl, n-C18:0) [cytosol] => ADP [cytosol] + H+ [cytosol] + Phosphate [cytosol] + Phosphatidylglycerophosphate (dioctadecanoyl, n-C18:0) [periplasm]. Phosphatidylglycerophosphate transport via ABC system (n-C18:0, periplasm), encoded by WP_087538019.1 or WP_087541540.1 or WP_087543211.1.
- ATP [cytosol] + H2O [cytosol] + Phosphatidylglycerophosphate (dioctadec-11-enoyl, n-C18:1) [cytosol] => ADP [cytosol] + H+ [cytosol] + Phosphate [cytosol] + Phosphatidylglycerophosphate (dioctadec-11-enoyl, n-C18:1) [periplasm]. Phosphatidylglycerophosphate transport via ABC system (n-C18:1, periplasm), encoded by WP_087538019.1 or WP_087541540.1 or WP_087543211.1.
- Sodium [periplasm] + Propionate (n-C3:0) [periplasm] => Sodium [cytosol] + Propionate (n-C3:0) [cytosol]. Na+/Propionate symporter (periplasm), no gene assigned.
- ATP [cytosol] + H2O [cytosol] + L-Proline [periplasm] => ADP [cytosol] + H+ [cytosol] + Phosphate [cytosol] + L-Proline [cytosol]. L-proline transport via ABC system (periplasm), encoded by (WP_087540094.1 and WP_087540096.1 and WP_087540098.1 and WP_087540101.1) or (WP_087537643.1 and WP_087537644.1 and WP_087541759.1 and WP_087541772.1 and WP_087542597.1).
- ATP [cytosol] + H2O [cytosol] + Putrescine [periplasm] => ADP [cytosol] + H+ [cytosol] + Phosphate [cytosol] + Putrescine [cytosol]. Putrescine transport via ABC system (periplasm) (EC 3.6.3.31), encoded by WP_087542674.1 or (WP_087539025.1 and WP_087541379.1 and WP_087542175.1 and WP_087544839.1) or (WP_087541379.1 and WP_087541866.1 and WP_087542175.1 and WP_087544839.1).
- H+ [periplasm] + Putrescine [periplasm] => H+ [cytosol] + Putrescine [cytosol]. Putrescine transport in via proton symport, encoded by WP_087538197.1.
- ATP [cytosol] + H2O [cytosol] + Salmochelin-S4 [cytosol] => ADP [cytosol] + H+ [cytosol] + Phosphate [cytosol] + Salmochelin-S4 [periplasm]. Salmochelin S4 transport via ABC system periplasm, encoded by WP_087545433.1.
- H+ [periplasm] + L-Serine [periplasm] <=> H+ [cytosol] + L-Serine [cytosol]. L-serine reversible transport via proton symport (periplasm), no gene assigned.
- ATP [cytosol] + H2O [cytosol] + Sulfite [periplasm] => ADP [cytosol] + H+ [cytosol] + Phosphate [cytosol] + Sulfite [cytosol]. Sulfite transport via ABC system (periplasm), encoded by WP_087539025.1 and WP_087544112.1 and WP_087544114.1 and WP_087544116.1.
- ATP [cytosol] + H2O [cytosol] + Sulfoacetate [periplasm] => ADP [cytosol] + H+ [cytosol] + Phosphate [cytosol] + Sulfoacetate [cytosol]. Sulfoacetate transport via ABC system (periplasm), encoded by WP_087545459.1 and WP_087545475.1 and WP_087545489.1.
- ATP [cytosol] + H2O [cytosol] + Taurine [periplasm] => ADP [cytosol] + H+ [cytosol] + Phosphate [cytosol] + Taurine [cytosol]. Taurine transport via ABC system (periplasm) (EC 3.6.3.36), encoded by WP_087545475.1 and WP_087545489.1 and WP_087546324.1.
- L-Threonine [cytosol] + H+ [periplasm] => H+ [cytosol] + L-Threonine [periplasm]. L-threonine efflux transport via proton antiport (periplasm), encoded by WP_087538182.1.
- H+ [periplasm] + L-Tyrosine [periplasm] <=> H+ [cytosol] + L-Tyrosine [cytosol]. L-tyrosine reversible transport via proton symport (periplasm), encoded by WP_087538444.1.
- H+ [periplasm] + 4-Hydroxybenzoate [periplasm] <=> 4-Hydroxybenzoate [cytosol] + H+ [cytosol]. UHBZ1t LPAREN pp RPAREN, no gene assigned.
- ATP [cytosol] + H2O [cytosol] + L-Valine [periplasm] => ADP [cytosol] + H+ [cytosol] + Phosphate [cytosol] + L-Valine [cytosol]. L-valine transport via ABC system (periplasm), encoded by WP_087540094.1 and WP_087540096.1 and WP_087540098.1 and WP_087540101.1.
- H+ [periplasm] + Arsenate [periplasm] <=> Arsenate [cytosol] + H+ [cytosol]. Arsenate reversible transport via symport (periplasm), no gene assigned.
- Arsenate [cytosol] + Sodium [periplasm] => Sodium [cytosol] + Arsenate [periplasm]. Arsenate transporter via sodium antiport (periplasm), encoded by WP_087541118.1.
- H+ [cytosol] + Indole [cytosol] => H+ [periplasm] + Indole [periplasm]. Indole transport via proton symport, irreversible (periplasm), encoded by WP_087540059.1 or WP_087540687.1 or (WP_087540687.1 and WP_087541842.1) or (WP_087541842.1 and WP_087546366.1).
- H+ [periplasm] + Indole [periplasm] <=> H+ [cytosol] + Indole [cytosol]. Indole transport via proton symport, reversible (periplasm), no gene assigned.
- ATP [cytosol] + H2O [cytosol] + Spermidine [periplasm] => ADP [cytosol] + H+ [cytosol] + Phosphate [cytosol] + Spermidine [cytosol]. Spermidine transport via ABC system (periplasm) (EC 3.6.3.31), encoded by (WP_087539025.1 and WP_087541379.1 and WP_087542175.1 and WP_087544839.1) or (WP_087541379.1 and WP_087541866.1 and WP_087542175.1 and WP_087544839.1).
- Spermidine [cytosol] + H+ [periplasm] => H+ [cytosol] + Spermidine [periplasm]. Spermidine transport out via proton antiport (periplasm), encoded by WP_087538807.1.